Pathway: acenocoumarol pharmacodynamics pathway
Species: Rattus rattus
Database: Rat Genome Database Pathway Ontology annotations
Description: The pathway of acenocoumarol-target interaction and of the biochemical or physiological responses to drug. Acenocoumarol is used as anticoagulant that antagonizes the vitamin K dependent clotting pathway. Genetic variations can cause differences in the response of the organism to the drug.
Identifier: PW:0001600
Parent terms: is a acenocoumarol drug pathway
Evidence codes: ISO sequence orthology

Genes annotated directly: ISO from SMPDB (18):
Col1a1, F10, F12, F13a1, F13b, F2, F3, F5, F7, F8, F9, Fga, Fgb, Fgg, Klkb1, Plat, Plg, Vkorc1
